cyanidin 3,7-diglucoside polyacylation biosynthesis

Organism: Musa acuminata
Source: BananaCyc enzyme list, placed on PMN pathways by enzyme name (computationally predicted pathway/genome database)

Steps:
1. cyanidin 3,7-di-O-β-D-glucoside + 1-O-4-hydroxybenzoyl-β-D-glucose => cyanidin 3-O-glucoside-7-O-(6-O-(p-hydroxybenzoyl)-glucoside) + D-glucopyranose (EC 2.3.1.-; RXN-15372)
   enzyme: cyanidin 3,7-diglucoside acyltransferase, encoded by MA11_G00990, MA11_G20890, MA03_G26960, MA04_G01250, MA04_G24340
2. cyanidin 3-O-glucoside-7-O-(6-O-(p-hydroxybenzoyl)-glucoside) + 1-O-4-hydroxybenzoyl-β-D-glucose => cyanidin 3-O-glucoside-7-O-(6-O-(4-O-(glucosyl)-oxybenzoyl)-glucoside) + 4-hydroxybenzoate + H+ (EC 2.4.1.-; RXN-15373)
   no enzyme is linked to this step in the database
3. cyanidin 3-O-glucoside-7-O-(6-O-(4-O-(glucosyl)-oxybenzoyl)-glucoside) + 1-O-4-hydroxybenzoyl-β-D-glucose => cyanidin 3-O-glucoside-7-O-(6-O-(4-O-(6-O-(p-hydroxybenzoyl)-glucosyl)-oxybenzoyl)-glucoside) + D-glucopyranose (EC 2.3.1.-; RXN-15374)
   enzyme: cyanidin 3-O-glucoside-7-O-(6-O-(4-O-(glucosyl)-oxybenzoyl)-glucoside) acyltransferase, encoded by MA11_G00990, MA11_G20890, MA03_G26960, MA04_G01250, MA04_G24340

Genes (5): MA11_G00990, MA11_G20890, MA03_G26960, MA04_G01250, MA04_G24340

Identifier: PWY-7464
Pathway class: Anthocyanin Biosynthesis
Linked pathways: cyanidin 3,7-di-O-β-D-glucoside -> cyanidin diglucoside biosynthesis (acyl-glucose dependent)
Expected taxonomic range: Magnoliopsida
Expected taxonomic range: Magnoliopsida
References: PMID 19554240, 7763601, 20971893, 22673029, 24179131

Summary (from the reference record of this pathway):
The occurrence of 7-polyacylated anthocyanins as the main pigments inducing blue color(s) in flowers has been reported from various plant families [PMID 19554240]. Many of them are delphinidin derivatives which have been found in the Campanulaceae family, for instance violdelphin (see violdelphin biosynthesis) [PMID 7763601]. The formation of this pigment, i.e. violdelphin is different from the anthocyanin 3,5-glucoside derivatives, for instance found in the Gentianaceae family (see gentiodelphin biosynthesis) where gentiodelphin fulfills the same function as violdelphin in conferring blue flower colors to this species. The formation of 7-polyacylated cyanidins (this pathway) has its beginning with cyanidin 3,7-di-O-β-D-glucoside which has been formed as a crucial compound before [PMID 20971893, 22673029] (see cyanidin diglucoside biosynthesis (acyl-glucose dependent)). The progression of the cyanidin 3,7-diglucoside polyacylation biosynthesis has been elucidated by enzymes isolated from sepals of Delphinium grandiflorum assayed with cyanidin 3,7-diglucoside derivative intermediates deduced from the delphinidin 3-rutinoside 7-diglucosides of the violdelphin biosynthesis. The noteworthiness of this pathway is the utilization of one acyl-glucose donor, i.e. 1-O-4-hydroxybenzoyl-β-D-glucose by both glucosyltransferases and acetyltransferases which further furnish the cyanidin 7-O-side chain. The donor provides both glucosyl- and p-hydroxybenzoyl groups and in doing so serves as a zwitter donor in the cyanidin 3,7-diglucoside polyacylation biosynthesis [PMID 24179131]. The two acylation steps in the pathway, i.e. the conversion of cyanidin 3,7-di-O-β-D-glucoside to cyanidin 3-O-glucoside-7-O-(6-O-(p-hydroxybenzoyl)-glucoside) and cyanidin 3-O-glucoside-7-O-(6-O-(4-O-(glucosyl)-oxybenzoyl)-glucoside) to cyanidin 3-O-glucoside-7-O-(6-O-(4-O-(6-O-(p-hydroxybenzoyl)-glucosyl)-oxybenzoyl)-glucoside) have been demonstrated in crude extracts from sepals of Delphinium grandiflorum. Although the cDNA (SCPL2) for the acyl-glucose dependent anthocyanin glucoside(s) acyltransferase was obtained the expression in an recombinant organism failed but its molecular function could be confirmed in vivo in white Delphinium varieties where the gene was absent [PMID 24179131]. Two cDNA's encoding for the acyl-glucose dependent anthocyanin 7-O-(6-O-(p-hydroxybenzoyl)-glucoside) glucosyltransferase catalyzing the conversion of cyanidin 3-O-glucoside-7-O-(6-O-(p-hydroxybenzoyl)-glucoside) to cyanidin 3-O-glucoside-7-O-(6-O-(4-O-(glucosyl)-oxybenzoyl)-glucoside) were also isolated, expressed in E. coli and biochemically identified. Both, glucosyltransferase and acyltransferase were localized to the vacuole which coincides with the localization of violdelphin [PMID 24179131] and the occurrence of other enzymes of the pathway [PMID 20971893, 22673029].
